A KEGG organism pathway
Organism: Aphelocoma coerulescens (scrub jay) (Eukaryotes > Animals > Birds > Passeriformes)
The steps and any description are KEGG's general ones. This genome's genes are matched to them by orthology.
Only part of this genome's gene assignments is listed here.

[Interactions and regulation (reference wiring, genes placed by orthology)]
  Key: -> activation, -| inhibition, => induced expression, =| repressed expression, --- binding, -+- dissociation, ..> indirect effect, -/- lost interaction, ... state change.
  TRIM25 -> RIGI (ubiquitination)
  RIGI -> MAVS
  MAVS --- TRAF3; TRADD; TRAF2; TRAF6
  TRADD --- TRAF3; TANK; the complex of FADD + RIPK1
  TRAF3 --- TANK
  TRAF2 -> MAP3K7
  MAP3K7 -> NFKB1/RELA; MAPK13 group (MAPK13, MAPK14, MAPK12, MAPK11) (indirect effect)
  NFKB1/RELA => 138103907 [IFNA]; 138102136 [IFNB] group (138102136 [IFNB], 138102138 [IFNB], 138102142 [IFNB], 138103255 [IFNB], 138103456 [IFNB], 138103459 [IFNB], 138103483 [IFNB], 138103535 [IFNB], 138103906 [IFNB]); 138108899 [IL8]; 138100760 [TNF]; IL12A/IL12B/138109201 [IL12B]
  TRAF6 -> MAP3K1
  MAP3K1 -> NFKB1/RELA; MAPK10/MAPK8/MAPK9; MAPK13 group (indirect effect)
  CYLD/138105513 [CYLD] -| RIGI
  the complex of ATG5 + ATG12 --- RIGI; MAVS
  DDX3X --- TBK1
  ADAR -| RNA
  DHX58 -| RIGI
  DHX58 -> IFIH1
  IFIH1 -> MAVS
  TKFC -| IFIH1
  ZNFX1 -> MAVS
  NLRX1 -| MAVS
  OTUD5 -| TRAF3
  the complex of TANK + AZI2 + TBKBP1 -> IKBKG
  the complex of IKBKE + TBK1 + IKBKG -> IRF7 (phosphorylation)
  IRF7 => 138103907 [IFNA]; 138102136 [IFNB] group
  FADD -> CASP10
  CASP10 -> the complex of CHUK + IKBKB + IKBKG (indirect effect)
  IKBKB phosphorylates NFKBIB/NFKBIA
  NFKBIB/NFKBIA -+- NFKB1/RELA

[Genes]
  TKFC (138111076): triose/dihydroxyacetone kinase / FAD-AMP lyase (cyclizing) [K00863; EC 2.7.1.28, 2.7.1.29, 4.6.1.15]
  FADD (138111149): FAS-associated death domain protein [K02373]
  NFKB1 (138109588): nuclear factor NF-kappa-B p105 subunit [K02580]
  NFKBIB (138100514): NF-kappa-B inhibitor beta [K02581]
  RIPK1 (138106879): receptor-interacting serine/threonine-protein kinase 1 [K02861; EC 2.7.11.1]
  138100760: tumor necrosis factor superfamily, member 2 [K03156]
  TRADD (138116992): tumor necrosis factor receptor type 1-associated DEATH domain protein [K03171]
  TRAF2 (138119666): TNF receptor-associated factor 2 [K03173; EC 2.3.2.27]
  TRAF3 (138111865): TNF receptor-associated factor 3 [K03174]
  TRAF6 (138111411): TNF receptor-associated factor 6 [K03175; EC 2.3.2.27]
  CASP10 (138113622): caspase 10 [K04400; EC 3.4.22.63]
  MAP3K1 (138102951): mitogen-activated protein kinase kinase kinase 1 [K04416; EC 2.7.11.25]
  MAP3K7 (138108453): mitogen-activated protein kinase kinase kinase 7 [K04427; EC 2.7.11.25]
  MAPK10 (138109476): mitogen-activated protein kinase 8/9/10 (c-Jun N-terminal kinase) [K04440; EC 2.7.11.24]
  MAPK8 (138112444): mitogen-activated protein kinase 8/9/10 (c-Jun N-terminal kinase) [K04440; EC 2.7.11.24]
  MAPK9 (138117881): mitogen-activated protein kinase 8/9/10 (c-Jun N-terminal kinase) [K04440; EC 2.7.11.24]
  MAPK13 (138098783): p38 MAP kinase [K04441; EC 2.7.11.24]
  MAPK14 (138098785): p38 MAP kinase [K04441; EC 2.7.11.24]
  MAPK12 (138099010): p38 MAP kinase [K04441; EC 2.7.11.24]
  MAPK11 (138099035): p38 MAP kinase [K04441; EC 2.7.11.24]
  CHUK (138112182): inhibitor of nuclear factor kappa-B kinase subunit alpha [K04467; EC 2.7.11.10]
  NFKBIA (138111657): NF-kappa-B inhibitor alpha [K04734]
  RELA (138100412): transcription factor p65 [K04735]
  IL12A (138114449): interleukin 12A [K05406]
  TBK1 (138100628): TANK-binding kinase 1 [K05410; EC 2.7.11.10]
  138103907: interferon alpha [K05414]
  138102136: interferon-like [K05415]
  138102138: interferon-like [K05415]
  138102142: interferon-like [K05415]
  138103255: interferon-like [K05415]
  138103456: interferon-like [K05415]
  138103459: interferon-like [K05415]
  138103483: interferon-like [K05415]
  138103535: interferon-like [K05415]
  138103906: interferon-like [K05415]
  138109201: interleukin 12B [K05425]
  IL12B (138118307): interleukin 12B [K05425]
  IKBKB (138121745): inhibitor of nuclear factor kappa-B kinase subunit beta [K07209; EC 2.7.11.10]
  IKBKG (138100349): inhibitor of nuclear factor kappa-B kinase subunit gamma [K07210]
  IKBKE (138098953): inhibitor of nuclear factor kappa-B kinase subunit epsilon [K07211; EC 2.7.11.10]
  ATG12 (138103021): ubiquitin-like protein ATG12 [K08336]
  ATG5 (138108421): autophagy-related protein 5 [K08339]
  138105513: ubiquitin carboxyl-terminal hydrolase CYLD [K08601; EC 3.4.19.12]
  CYLD (138117080): ubiquitin carboxyl-terminal hydrolase CYLD [K08601; EC 3.4.19.12]
  IRF7 (138111386): interferon regulatory factor 7 [K09447]
  PIN1 (138100185): peptidyl-prolyl cis-trans isomerase NIMA-interacting 1 [K09578; EC 5.2.1.8]
  138108899: interleukin-8-like [K10030]
  TRIM25 (138120257): tripartite motif-containing protein 25 [K10652; EC 2.3.2.27]
  DDX3X (138117163): ATP-dependent RNA helicase DDX3X [K11594; EC 5.6.2.7]
  RIGI (138103574): ATP-dependent RNA helicase DDX58 [K12646; EC 5.6.2.6]
  IFIH1 (138113025): interferon-induced helicase C domain-containing protein 1 [K12647; EC 5.6.2.6]
  MAVS (138110082): mitochondrial antiviral-signaling protein [K12648]
  DHX58 (138099156): ATP-dependent RNA helicase DHX58 [K12649; EC 5.6.2.6]
  TANK (138113033): TRAF family member-associated NF-kappa-B activator [K12650]
  AZI2 (138106555): 5-azacytidine-induced protein 2 [K12651]
  TBKBP1 (138099412): TANK-binding kinase 1-binding protein [K12652]
  NLRX1 (138098260): NLR family member X1 [K12653]
  OTUD5 (138100427): OTU domain-containing protein 5 [K12655; EC 3.4.19.12]
  ADAR (138098734): double-stranded RNA-specific adenosine deaminase [K12968; EC 3.5.4.37]
  ZNFX1 (138120842): NFX1-type zinc finger-containing protein 1 [K27391]

This pathway is RIG-I-like receptor signaling pathway - Aphelocoma coerulescens (scrub jay).
KEGG pathway acoe04622
Class: Organismal Systems > Immune system
